10q11.21q11.23 copy number variation syndrome
Mus musculus pathway, WikiPathways WP5352
This pathway was inferred from Homo sapiens pathway WP5352.gpml (WP5352_r142547) with a 96.0% conversion rate.
Classified as: disease pathway

10q11.21q11.23 copy number variation (CNV) syndrome is a rare genetic disorder caused by a deletion or duplication of genetic material on chromosome 10. The exact genetic location chr10:49,390,199-51,058,796 (GRCh37) was taken from Kirov et al. 2014 and literature cited there.

Steps of the pathway (the order is not curated; it follows the arrows of the diagram):
1. Mapk8 stimulates Atf2 (PMID 7535770)
2. Mapk8 stimulates Nlrp3 (PMID 28943315)
3. Mapk8 stimulates Sirt6 (PMID 27568560)
4. Mapk8 stimulates Eif4enif1 (inhibited by oxidative stress; PMID 22966201)
5. Mapk8 stimulates Jund (inhibited by Men1; PMID 22327296)
6. Mapk8 inhibits Hsf1 (PMID 10747973)
7. Mapk8 stimulates Clock:Arntl (Bmal1) complex (PMID 22441692)
8. Mapk8 stimulates (Itch, Sirt1, Hsf4, Elk1) (PMID 20027304, 16581800, 17296730)
9. Mapk8 inhibits Bcl2 (PMID 18570871)
10. Arhgap22 leads to Unknown function
11. Wdfy4 leads to Involved in immune system
12. 3425401B19Rik leads to Unknown function
13. Prrxl1 (Drgx) binds Rgmb (PMID 23744777)
14. Rgmb binds Neo1 (PMID 23744777)
15. Rgmb binds Gdf5 (PMID 32576689)
16. Rgmb binds Bmp2 (PMID 25938661)
17. Rgmb inhibits [Neurite outgrowth] (PMID 19324014)
18. Neo1 binds Bmp2 (PMID 18335997)
19. Bmp2 stimulates [BMP signaling] (PMID 15064755)
20. Gdf5 binds Bmpr1b (PMID 24098149)
21. Gdf5 binds Bmpr1a (PMID 24098149)
22. Gdf5 binds Nog (PMID 24098149)
23. Bmpr1b stimulates Smad1:Smad5:SMAD9 complex (PMID 21976273)
24. Smad1:Smad5:SMAD9 complex stimulates Chondrogenic tissue differentiation (PMID 25092592)
25. Bmpr1a stimulates Smad1:Smad5:SMAD9 complex (PMID 21976273)
26. Nog inhibits Chondrogenic tissue differentiation (PMID 21976273)
27. Tmem273 leads to Unknown function
28. Fam170b leads to Unknown function
29. Vstm4 leads to Unknown function
30. Lrrc18 is converted to Unknown function
31. Cdh1 stimulates Frmpd2 (PMID 19706687)
32. Frmpd2 binds Phosphatidylinositol 3,4-bisphosphate (PMID 19706687)
33. Ogdhl binds Ogdhl:Dlst:Dld complex
34. Ogdhl:Dlst:Dld complex inhibits [Cell proliferation] (PMID 23152800)
35. Ogdhl:Dlst:Dld complex stimulates [Apoptosis] (PMID 31175094)
36. 1700024G13Rik leads to Unknown function
37. Ercc6 stimulates [Nucleotide excision repair] (PMID 26620705)
38. Ercc6 binds Ercc5 (PMID 16246722)
39. Ercc6 inhibits [Non-homologous end joining] (PMID 25820262)
40. Ercc6 binds Uvssa (PMID 22466612)
41. Ercc6 binds Eloa (PMID 28292928)
42. Ercc6 binds Cul5 (PMID 28292928)
43. Ercc6 binds Rif1 (PMID 29203878)
44. Ercc6 binds Smarca5:Myo1c:Baz1b:Mybbp1a:Sf3b1:Ddx21:B-WICH chromatin remodeling complex:Dek:Ercc6 complex (PMID 16603771)
45. Ercc6 binds Smarcc2:Smarcb1 complex (PMID 24874740)
46. Ercc6 binds Ercc8 (PMID 16751180)
47. [Non-homologous end joining] stimulates [Homologous recombination (during the S/G2 phases)] (PMID 25820262)
48. (H⁺, 2-oxoglutarate, (R)-N6-lipoyl-L-lysine residue) is converted to (CO₂, (R)-N6-(S8-succinyldihydrolipoyl)-L-lysine residue) (catalysed by Ogdhl:Dlst:Dld complex; PMID 18783430)
49. (Acetyl CoA, Choline) is converted to (Acetylcholine, CoA) (catalysed by Chat; Rhea 18821; PMID 17144655)
50. Pcna stimulates Parg (PMID 21398629)
51. Pcna stimulates [DNA damage response] (PMID 24939902, 21398629)
52. Parg stimulates Kdm4d (PMID 23102699)
53. Parg leads to [DNA damage response]
54. Acetylcholine leads to Acetylcholine [vesicle] (catalysed by Slc18a3; PMID 20225888, 8910293)
55. Serotonin leads to Serotonin [vesicle] (catalysed by Slc18a3; PMID 20225888, 8910293)
56. (H₂O, poly[(1''→2')-ADP-α-D-ribose]) is converted to (ADP-D-ribose, poly[(1''→2')-ADP-α-D-ribose]) (catalysed by Parg; Rhea 52216; PMID 21892188)

Also drawn, without a connecting line: MIR4294

Gene products (60): Uvssa, Fam170b, Itch, Sirt1, Nog, Hsf1, Men1, Bcl2, Smad1, Smarca5, Lrrc18, Myo1c, Mapk8, Baz1b, Rgmb, Kdm4d, Rif1, Gdf5, Neo1, Mybbp1a, Bmpr1a, Pcna, Sf3b1, Eif4enif1, Arhgap22, Smarcc2, Ddx21, 1700024G13Rik, Wdfy4, Ogdhl, Clock, Nlrp3, Parg, Tmem273, Ercc5, 3425401B19Rik, Bmal1, Dek, Ercc6, Smad5, Eloa, Ercc8, Jund, Dlst, Chat, Slc18a3, Sirt6, Cdh1, Cul5, Vstm4, Hsf4, Frmpd2, Bmp2, Bmpr1b, Drgx, Smad9, Smarcb1, Elk1, Atf2, Dld

Small molecules: Acetylcholine (CHEBI:15355), Phosphatidylinositol 3,4-bisphosphate (PubChem-compound 643960), CoA (CHEBI:57287), Acetyl CoA (HMDB0247926), CO₂ (CHEBI:16526), Choline (CHEBI:15354), Serotonin (CHEBI:350546), H⁺ (CHEBI:15378), (R)-N6-(S8-succinyldihydrolipoyl)-L-lysine residue (CHEBI:83120), 2-oxoglutarate (CHEBI:16810), (R)-N6-lipoyl-L-lysine residue (CHEBI:83099), H₂O (CHEBI:15377), ADP-D-ribose (CHEBI:57967), poly[(1''→2')-ADP-α-D-ribose] (ChEBI 142512), poly[(1''→2')-ADP-α-D-ribose] (CHEBI:16923)

Linked pathways: Cell proliferation; Nucleotide excision repair; Non-homologous end joining; BMP signaling; Apoptosis; DNA damage response; Neurite outgrowth; Homologous recombination (during the S/G2 phases)
Diagram labels: Vesicle
References:
- Kiema TR et al. (2014) The crystal structure of human mitochondrial 3-ketoacyl-CoA thiolase (T1): insight into the reaction mechanism of its thiolase and thioesterase activities. Acta Crystallogr D Biol Crystallogr. PMID 25478839
- Schreiber V et al. (2002) Poly(ADP-ribose) polymerase-2 (PARP-2) is required for efficient base excision DNA repair in association with PARP-1 and XRCC1. J Biol Chem. PMID 11948190
- Liu X et al. (2009) Repulsive guidance molecule b inhibits neurite growth and is increased after spinal cord injury. Biochem Biophys Res Commun. PMID 19324014
- Yang F et al. (2008) Neogenin interacts with hemojuvelin through its two membrane-proximal fibronectin type III domains. Biochemistry. PMID 18335997
- Imam SZ et al. (2007) Cockayne syndrome protein B interacts with and is phosphorylated by c-Abl tyrosine kinase. Nucleic Acids Res. PMID 17626041
- Root AW (2008) Disorders of Bone Mineral Metabolism: Normal Homeostasis Pediatric Endocrinology (Third Edition).. PMID NA
- Koirala S et al. (2013) Interchangeable adaptors regulate mitochondrial dynamin assembly for membrane scission. Proc Natl Acad Sci U S A. PMID 23530241
- Liu Y et al. (2019) A Novel Oxoglutarate Dehydrogenase-Like Mediated miR-214/TWIST1 Negative Feedback Loop Inhibits Pancreatic Cancer Growth and Metastasis. Clin Cancer Res. PMID 31175094
- Schwaerzer GK et al. (2012) New insights into the molecular mechanism of multiple synostoses syndrome (SYNS): mutation within the GDF5 knuckle epitope causes noggin-resistance. J Bone Miner Res. PMID 21976273
- Gómez-Suaga P et al. (2012) Leucine-rich repeat kinase 2 regulates autophagy through a calcium-dependent pathway involving NAADP. Hum Mol Genet. PMID 22012985
- Gupta GD et al. (2015) A Dynamic Protein Interaction Landscape of the Human Centrosome-Cilium Interface. Cell. PMID 26638075
- Khare P et al. (2010) Possible important pair of acidic residues in vesicular acetylcholine transporter. Biochemistry. PMID 20225888
- Pourhaghighi R et al. (2020) BraInMap Elucidates the Macromolecular Connectivity Landscape of Mammalian Brain. Cell Syst. PMID 32325033
- Tuteja N et al. (1994) Human DNA helicase II: a novel DNA unwinding enzyme identified as the Ku autoantigen. EMBO J. PMID 7957065
- Sugimoto M et al. (2008) The keratin-binding protein Albatross regulates polarization of epithelial cells. J Cell Biol. PMID 18838552
- Kim AR et al. (2006) Substrate binding and catalytic mechanism of human choline acetyltransferase. Biochemistry. PMID 17144655
- Ternes P et al. (2009) Sphingomyelin synthase SMS2 displays dual activity as ceramide phosphoethanolamine synthase. J Lipid Res. PMID 19454763
- Mortusewicz O et al. (2011) PARG is recruited to DNA damage sites through poly(ADP-ribose)- and PCNA-dependent mechanisms. Nucleic Acids Res. PMID 21398629
- Identification of three novel proteins (SGSM1, 2, 3) which modulate small G protein (RAP and RAB)-mediated signaling pathway. . PMID 17509819
- Li X et al. (2015) Proteomic analyses reveal distinct chromatin-associated and soluble transcription factor complexes. Mol Syst Biol. PMID 25609649
- Graser S et al. (2007) Cep164, a novel centriole appendage protein required for primary cilium formation. J Cell Biol. PMID 17954613
- Bunik V et al. (2008) Novel isoenzyme of 2-oxoglutarate dehydrogenase is identified in brain, but not in heart. FEBS J. PMID 18783430
- Ribeiro FM et al. (2007) SEC14-like protein 1 interacts with cholinergic transporters. Neurochem Int. PMID 17092608
- Batenburg NL et al. (2015) Cockayne syndrome group B protein regulates DNA double-strand break repair and checkpoint activation. EMBO J. PMID 25820262
- Burley SK et al. (2019) RCSB Protein Data Bank: biological macromolecular structures enabling research and education in fundamental biology, biomedicine, biotechnology and energy. Nucleic Acids Res. PMID 30357411
- Cobbaut M et al. (2017) Differential regulation of PKD isoforms in oxidative stress conditions through phosphorylation of a conserved Tyr in the P+1 loop. Sci Rep. PMID 28428613
- Sin Y et al. (2016) The C-terminal Region and SUMOylation of Cockayne Syndrome Group B Protein Play Critical Roles in Transcription-coupled Nucleotide Excision Repair. J Biol Chem. PMID 26620705
- Waterham HR et al. (2007) A lethal defect of mitochondrial and peroxisomal fission. N Engl J Med. PMID 17460227
- Stange K et al. (2014) Molecular analysis of two novel missense mutations in the GDF5 proregion that reduce protein activity and are associated with brachydactyly type C. J Mol Biol. PMID 25092592
- Van Meter M et al. (2016) JNK Phosphorylates SIRT6 to Stimulate DNA Double-Strand Break Repair in Response to Oxidative Stress by Recruiting PARP1 to DNA Breaks. Cell Rep. PMID 27568560
- Huitema K et al. (2004) Identification of a family of animal sphingomyelin synthases. EMBO J. PMID 14685263
- Sturany S et al. (2002) Mechanism of activation of protein kinase D2(PKD2) by the CCK(B)/gastrin receptor. J Biol Chem. PMID 12058027
- Senatore E et al. (2021) The TBC1D31/praja2 complex controls primary ciliogenesis through PKA-directed OFD1 ubiquitylation. EMBO J. PMID 33934390
- Degenkolbe E et al. (2013) A GDF5 point mutation strikes twice--causing BDA1 and SYNS2. PLoS Genet. PMID 24098149
- Raingeaud J et al. (1995) Pro-inflammatory cytokines and environmental stress cause p38 mitogen-activated protein kinase activation by dual phosphorylation on tyrosine and threonine. J Biol Chem. PMID 7535770
- Luck K et al. (2020) A reference map of the human binary protein interactome. Nature. PMID 32296183
- Liu Y et al. (2019) Oncogenic functions of protein kinase D2 and D3 in regulating multiple cancer-related pathways in breast cancer. Cancer Med. PMID 30652415
- Zhang P et al. (2010) Gene expression profiles in the PC-3 human prostate cancer cells induced by NKX3.1. Mol Biol Rep. PMID 19462257
- Zhang X et al. (2012) Mutations in UVSSA cause UV-sensitive syndrome and destabilize ERCC6 in transcription-coupled DNA repair. Nat Genet. PMID 22466612
- Ding T et al. (2008) SMS overexpression and knockdown: impact on cellular sphingomyelin and diacylglycerol metabolism, and cell apoptosis. J Lipid Res. PMID 17982138
- Le May N et al. (2012) Poly (ADP-ribose) glycohydrolase regulates retinoic acid receptor-mediated gene expression. Mol Cell. PMID 23102699
- Wan C et al. (2015) Panorama of ancient metazoan macromolecular complexes. Nature. PMID 26344197
- Li MT et al. (2013) Negative regulation of RIG-I-mediated innate antiviral signaling by SEC14L1. J Virol. PMID 23843640
- Bell CH et al. (2013) Structure of the repulsive guidance molecule (RGM)-neogenin signaling hub. Science. PMID 23744777
- Wright RH et al. (2016) ADP-ribose-derived nuclear ATP synthesis by NUDIX5 is required for chromatin remodeling. Science. PMID 27257257
- Masuda Y et al. (2001) Dlxin-1, a novel protein that binds Dlx5 and regulates its transcriptional function. J Biol Chem. PMID 11084035
- Doyle JM et al. (2010) MAGE-RING protein complexes comprise a family of E3 ubiquitin ligases. Mol Cell. PMID 20864041
- Wilson LS et al. (2008) Compartmentation and compartment-specific regulation of PDE5 by protein kinase G allows selective cGMP-mediated regulation of platelet functions. Proc Natl Acad Sci U S A. PMID 18757735
- Tafesse FG et al. (2007) Both sphingomyelin synthases SMS1 and SMS2 are required for sphingomyelin homeostasis and growth in human HeLa cells. J Biol Chem. PMID 17449912
- Schlossmann J et al. (2000) Regulation of intracellular calcium by a signalling complex of IRAG, IP3 receptor and cGMP kinase Ibeta. Nature. PMID 10724174
- Pisareva VP et al. (2011) Dissociation by Pelota, Hbs1 and ABCE1 of mammalian vacant 80S ribosomes and stalled elongation complexes. EMBO J. PMID 21448132
- Sturany S et al. (2001) Molecular cloning and characterization of the human protein kinase D2. A novel member of the protein kinase D family of serine threonine kinases. J Biol Chem. PMID 11062248
- Song N et al. (2017) NLRP3 Phosphorylation Is an Essential Priming Event for Inflammasome Activation. Mol Cell. PMID 28943315
- Triantafilou K et al. (2001) A CD14-independent LPS receptor cluster. Nat Immunol. PMID 11276205
- Slade D et al. (2011) The structure and catalytic mechanismof a poly(ADP-ribose) glycohydrolase. Nature. PMID 21892188
- Harbour ME et al. (2010) The cargo-selective retromer complex is a recruiting hub for protein complexes that regulate endosomal tubule dynamics. J Cell Sci. PMID 20923837
- Sen T et al. (2012) OGDHL is a modifier of AKT-dependent signaling and NF-κB function. PLoS One. PMID 23152800
- Tan-Sindhunata MB et al. (2015) Identification of a Dutch founder mutation in MUSK causing fetal akinesia deformation sequence. Eur J Hum Genet. PMID 25537362
- Sarker AH et al. (2005) Recognition of RNA polymerase II and transcription bubbles by XPG, CSB, and TFIIH: insights for transcription-coupled repair and Cockayne Syndrome. Mol Cell. PMID 16246722
- von Blume J et al. (2007) Phosphorylation at Ser244 by CK1 determines nuclear localization and substrate targeting of PKD2. EMBO J. PMID 17962809
- Stenzel N et al. (2009) PDZ-domain-directed basolateral targeting of the peripheral membrane protein FRMPD2 in epithelial cells. J Cell Sci. PMID 19706687
- Cargnello M et al. (2012) Phosphorylation of the eukaryotic translation initiation factor 4E-transporter (4E-T) by c-Jun N-terminal kinase promotes stress-dependent P-body assembly. Mol Cell Biol. PMID 22966201
- Healey EG et al. (2015) Repulsive guidance molecule is a structural bridge between neogenin and bone morphogenetic protein. Nat Struct Mol Biol. PMID 25938661
- Gromley A et al. (2003) A novel human protein of the maternal centriole is required for the final stages of cytokinesis and entry into S phase. J Cell Biol. PMID 12732615
- Wenger J et al. (2013) Functional mapping of human dynamin-1-like GTPase domain based on x-ray structure analyses. PLoS One. PMID 23977156
- Batenburg NL et al. (2017) ATM and CDK2 control chromatin remodeler CSB to inhibit RIF1 in DSB repair pathway choice. Nat Commun. PMID 29203878
- Yoshitane H et al. (2012) JNK regulates the photic response of the mammalian circadian clock. EMBO Rep. PMID 22441692
- Zach S et al. (2010) Signal transduction protein array analysis links LRRK2 to Ste20 kinases and PKC zeta that modulate neuronal plasticity. PLoS One. PMID 20949042
- Huang J et al. (2012) The same pocket in menin binds both MLL and JUND but has opposite effects on transcription. Nature. PMID 22327296
- El Bawab S et al. (2001) Biochemical characterization of the reverse activity of rat brain ceramidase. A CoA-independent and fumonisin B1-insensitive ceramide synthase. J Biol Chem. PMID 11278489
- Varoqui H et al. (1996) Active transport of acetylcholine by the human vesicular acetylcholine transporter. J Biol Chem. PMID 8910293
- Lee JH et al. (2019) Parkinson's disease-associated LRRK2-G2019S mutant acts through regulation of SERCA activity to control ER stress in astrocytes. Acta Neuropathol Commun. PMID 31046837
- Huttlin EL et al. (2015) The BioPlex Network: A Systematic Exploration of the Human Interactome. Cell. PMID 26186194
- Yue Y et al. (2018) VIRMA mediates preferential m(6)A mRNA methylation in 3'UTR and near stop codon and associates with alternative polyadenylation. Cell Discov. PMID 29507755
- Deloukas P et al. (2004) The DNA sequence and comparative analysis of human chromosome 10. Nature. PMID 15164054
- Sharifi R et al. (2013) Deficiency of terminal ADP-ribose protein glycohydrolase TARG1/C6orf130 in neurodegenerative disease. EMBO J. PMID 23481255
- Willis DM et al. (2002) Regulation of osteocalcin gene expression by a novel Ku antigen transcription factor complex. J Biol Chem. PMID 12145306
- Bessho T (1999) Nucleotide excision repair 3' endonuclease XPG stimulates the activity of base excision repairenzyme thymine glycol DNA glycosylase. Nucleic Acids Res. PMID 9927729
- Li Y et al. (2021) Deficiency in WDFY4 reduces the number of CD8(+) T cells via reactive oxygen species-induced apoptosis. Mol Immunol. PMID 34482201
- Rzechorzek NJ et al. (2020) CryoEM structures of human CMG-ATPγS-DNA and CMG-AND-1 complexes. Nucleic Acids Res. PMID 32453425
- Poulard C et al. (2014) JMJD6 regulates ERα methylation on arginine. PLoS One. PMID 24498420
- Hu LZ et al. (2019) EPIC: software toolkit for elution profile-based inference of protein complexes. Nat Methods. PMID 31308550
- Song J et al. (2015) PARP2 Is the Predominant Poly(ADP-Ribose) Polymerase in Arabidopsis DNA Damage and Immune Responses. PLoS Genet. PMID 25950582
- Wang T et al. (2015) Interaction of amyotrophic lateral sclerosis/frontotemporal lobar degeneration-associated fused-in-sarcoma with proteins involved in metabolic and protein degradation pathways. Neurobiol Aging. PMID 25192599
- Ciaffardini F et al. (2014) The cockayne syndrome B protein is essential for neuronal differentiation and neuritogenesis. Cell Death Dis. PMID 24874740
- Serra RW et al. (2014) A KRAS-directed transcriptional silencing pathway that mediates the CpG island methylator phenotype. Elife. PMID 24623306
- Groisman R et al. (2006) CSA-dependent degradation of CSB by the ubiquitin-proteasome pathway establishes a link between complementation factors of the Cockayne syndrome. Genes Dev. PMID 16751180
- Lau PP et al. (2001) Two-hybrid cloning identifies an RNA-binding protein, GRY-RBP, as a component of apobec-1 editosome. Biochem Biophys Res Commun. PMID 11352648
- Theisen DJ et al. (2018) WDFY4 is required for cross-presentation in response to viral and tumor antigens. Science. PMID 30409884
- Sgarra R et al. (2008) Interaction proteomics of the HMGA chromatin architectural factors. Proteomics. PMID 18850631
- Zavodszky E et al. (2014) Mutation in VPS35 associated with Parkinson's disease impairs WASH complex association and inhibits autophagy. Nat Commun. PMID 24819384
- Rusu V et al. (2017) Type 2 Diabetes Variants Disrupt Function of SLC16A11 through Two Distinct Mechanisms. Cell. PMID 28666119
- Tanos BE et al. (2013) Centriole distal appendages promote membrane docking, leading to cilia initiation. Genes Dev. PMID 23348840
- Tani M et al. (2005) Mechanisms of sphingosine and sphingosine 1-phosphate generation in human platelets. J Lipid Res. PMID 16061940
- Havugimana PC et al. (2012) A census of human soluble protein complexes. Cell. PMID 22939629
- Wu SF et al. (2020) RIG-I regulates myeloid differentiation by promoting TRIM25-mediated ISGylation. Proc Natl Acad Sci U S A. PMID 32513696
- Dai R et al. (2000) c-Jun NH2-terminal kinase targeting and phosphorylation of heat shock factor-1 suppress its transcriptional activity. J Biol Chem. PMID 10747973
- Keller S et al. (2004) Molecular recognition of BMP-2 and BMP receptor IA. Nat Struct Mol Biol. PMID 15064755
- Hirano Y et al. (2006) Cooperation of multiple chaperones required for the assembly of mammalian 20S proteasomes. Mol Cell. PMID 17189198
- Steger M et al. (2016) Phosphoproteomics reveals that Parkinson's disease kinase LRRK2 regulates a subset of Rab GTPases. Elife. PMID 26824392
- Wei Y et al. (2008) JNK1-mediated phosphorylation of Bcl-2 regulates starvation-induced autophagy. Mol Cell. PMID 18570871
- Wang Z et al. (2012) The mitochondrial phosphatase PGAM5 functions at the convergence point of multiple necrotic death pathways. Cell. PMID 22265414
- Hu Y et al. (2006) Association and regulation of heat shock transcription factor 4b with both extracellular signal-regulated kinase mitogen-activated protein kinase and dual-specificity tyrosine phosphatase DUSP26. Mol Cell Biol. PMID 16581800
- Cavellán E et al. (2006) The WSTF-SNF2h chromatin remodeling complex interacts with several nuclear proteins in transcription. J Biol Chem. PMID 16603771
- Zhang L et al. (2007) Rev7/MAD2B links c-Jun N-terminal protein kinase pathway signaling to activation of the transcription factor Elk-1. Mol Cell Biol. PMID 17296730
- Gudi T et al. (2000) NO activation of fos promoter elements requires nuclear translocation of G-kinase I and CREB phosphorylation but is independent of MAP kinase activation. Oncogene. PMID 11175347
- Cazzalini O et al. (2014) CBP and p300 acetylate PCNA to link its degradation with nucleotide excision repair synthesis. Nucleic Acids Res. PMID 24939902
- Tsuchimoto D et al. (2001) Human APE2 protein is mostly localized in the nuclei and to some extent in the mitochondria, while nuclear APE2 is partly associated with proliferating cell nuclear antigen. Nucleic Acids Res. PMID 11376153
- Weems JC et al. (2017) Cockayne syndrome B protein regulates recruitment of the Elongin A ubiquitin ligase to sites of DNA damage. J Biol Chem. PMID 28292928
- Huttlin EL et al. (2021) Dual proteome-scale networks reveal cell-specific remodeling of the human interactome. Cell. PMID 33961781
- Fragoza R et al. (2019) Extensive disruption of protein interactions by genetic variants across the allele frequency spectrum in human populations. Nat Commun. PMID 31515488
- Malinauskas T et al. (2020) Repulsive guidance molecules lock growth differentiation factor 5 in an inhibitory complex. Proc Natl Acad Sci U S A. PMID 32576689
- Trego KS et al. (2016) Non-catalytic Roles for XPG with BRCA1 and BRCA2 in Homologous Recombination and Genome Stability. Mol Cell. PMID 26833090
- Wozney JM et al. (1988) Novel regulators of bone formation: molecular clones and activities. Science. PMID 3201241
- Imoto M et al. (1998) Identification and functional characterization of a novel human protein highly related to the yeast dynamin-like GTPase Vps1p. J Cell Sci. PMID 9570752
- Yamaoka S et al. (2004) Expression cloning of a human cDNA restoring sphingomyelin synthesis and cell growth in sphingomyelin synthase-defective lymphoid cells. J Biol Chem. PMID 14976195
- Ohlsson L et al. (2007) Purification and characterization of human intestinal neutral ceramidase. Biochimie. PMID 17475390
- Harbour ME et al. (2012) Recruitment of the endosomal WASH complex is mediated by the extended 'tail' of Fam21 binding to the retromer protein Vps35. Biochem J. PMID 22070227
- Hierro A et al. (2007) Functional architecture of the retromer cargo-recognition complex. Nature. PMID 17891154
- Huttlin EL et al. (2017) Architecture of the human interactome defines protein communities and disease networks. Nature. PMID 28514442
- Nasrin N et al. (2009) JNK1 phosphorylates SIRT1 and promotes its enzymatic activity. PLoS One. PMID 20027304
- Adas F et al. (1999) Requirement for omega and (omega;-1)-hydroxylations of fatty acids by human cytochromes P450 2E1 and 4A11. J Lipid Res. PMID 10553002
- Blanc V et al. (2001) Identification of GRY-RBP as an apolipoprotein B RNA-binding proteinthat interacts with both apobec-1 and apobec-1 complementation factor to modulate C to U editing. J Biol Chem. PMID 11134005
- Mooney SM et al. (2010) Sumoylation of p68 and p72 RNA helicases affects protein stability and transactivation potential. Biochemistry. PMID 19995069